A KEGG organism pathway
Organism: Rathayibacter tanaceti (Prokaryotes > Bacteria > Actinomycetota > Rathayibacter)
Projected from a reference pathway through KEGG orthologs, so not all of it need apply to this organism.
Only part of this genome's gene assignments is listed here.

## Reaction sequence 1
(1) ADP => dADP. dADP + Thioredoxin disulfide + H2O <=> Thioredoxin + ADP (R02017, EC 1.17.4.1). Catalysed by ribonucleoside-diphosphate reductase alpha chain: nrdE (GSU10_03745); ribonucleoside-diphosphate reductase beta chain: nrdF (GSU10_03750).
(2) dADP => dATP. ATP + dADP <=> ADP + dATP (R01137, EC 2.7.4.6). Catalysed by nucleoside-diphosphate kinase: GSU10_07830.
(3) New starting compound: GDP => dGDP. dGDP + Thioredoxin disulfide + H2O <=> GDP + Thioredoxin (R02019, EC 1.17.4.1). Catalysed by ribonucleoside-diphosphate reductase alpha chain: nrdE; ribonucleoside-diphosphate reductase beta chain: nrdF.
(4) dGDP => dGTP. ATP + dGDP <=> ADP + dGTP (R01857, EC 2.7.4.6). Catalysed by nucleoside-diphosphate kinase: GSU10_07830.
(5) New starting compound: CDP => dCDP. dCDP + Thioredoxin disulfide + H2O <=> Thioredoxin + CDP (R02024, EC 1.17.4.1). Catalysed by ribonucleoside-diphosphate reductase alpha chain: nrdE; ribonucleoside-diphosphate reductase beta chain: nrdF.
(6) dCDP <=> dCTP. ATP + dCDP <=> ADP + dCTP (R02326, EC 2.7.4.6). Catalysed by nucleoside-diphosphate kinase: GSU10_07830.
(7) New starting compound: UDP => dUDP. dUDP + Thioredoxin disulfide + H2O <=> Thioredoxin + UDP (R02018, EC 1.17.4.1). Catalysed by ribonucleoside-diphosphate reductase alpha chain: nrdE; ribonucleoside-diphosphate reductase beta chain: nrdF.
(8) dUDP <=> dUTP. ATP + dUDP <=> ADP + dUTP (R02331, EC 2.7.4.6). Catalysed by nucleoside-diphosphate kinase: GSU10_07830.

## Reaction sequence 2 (genes listed for only part of it)
(1) Uracil <=> 5,6-Dihydrouracil. Reaction R00978 or R00977.
(2) 5,6-Dihydrouracil <=> 3-Ureidopropionate. 5,6-Dihydrouracil + H2O <=> 3-Ureidopropionate (R02269, EC 3.5.2.2). Catalysed by dihydropyrimidinase: hydA (GSU10_08565).
(3) 3-Ureidopropionate => beta-Alanine. 3-Ureidopropionate + H2O <=> beta-Alanine + CO2 + Ammonia (R00905, EC 3.5.1.6). Catalysed by beta-ureidopropionase / N-carbamoyl-L-amino-acid hydrolase: GSU10_14035.
(4) New starting compound: Thymine <=> (R)-5,6-Dihydrothymine. Reaction R01415 or R11026.
(5) (R)-5,6-Dihydrothymine <=> (R)-3-Ureidoisobutyrate. (R)-5,6-Dihydrothymine + H2O <=> (R)-3-Ureidoisobutyrate (R03055, EC 3.5.2.2). Catalysed by dihydropyrimidinase: hydA.
(6) (R)-3-Ureidoisobutyrate => (R)-3-Amino-2-methylpropanoate. (R)-3-Ureidoisobutyrate + H2O <=> (R)-3-Amino-2-methylpropanoate + CO2 + Ammonia (R04666, EC 3.5.1.6). Catalysed by beta-ureidopropionase / N-carbamoyl-L-amino-acid hydrolase: GSU10_14035.

## Reaction sequence 3 (genes listed for only part of it)
(1) UMP <=> UDP. Reaction R00158.
(2) UDP <=> UTP. ATP + UDP <=> ADP + UTP (R00156, EC 2.7.4.6). Catalysed by nucleoside-diphosphate kinase: GSU10_07830.
(3) UTP => CTP. ATP + UTP + Ammonia <=> ADP + Orthophosphate + CTP (R00571, EC 6.3.4.2). Catalysed by CTP synthase: GSU10_05850. Alternatively: ATP + UTP + L-Glutamine + H2O <=> ADP + Orthophosphate + CTP + L-Glutamate (R00573, EC 6.3.4.2). Catalysed by CTP synthase: GSU10_05850.
(4) CTP <=> CDP. ATP + CDP <=> ADP + CTP (R00570, EC 2.7.4.6). Catalysed by nucleoside-diphosphate kinase: GSU10_07830.

## Further reactions
L-Glutamine => Carbamoyl phosphate. 2 ATP + L-Glutamine + HCO3- + H2O <=> 2 ADP + Orthophosphate + L-Glutamate + Carbamoyl phosphate (R00575, EC 6.3.5.5). Catalysed by carbamoyl-phosphate synthase large subunit: carB (GSU10_06890); carbamoyl-phosphate synthase small subunit: carA (GSU10_06885).
Carbamoyl phosphate => N-Carbamoyl-L-aspartate. Carbamoyl phosphate + L-Aspartate <=> Orthophosphate + N-Carbamoyl-L-aspartate (R01397, EC 2.1.3.2). Catalysed by aspartate carbamoyltransferase catalytic subunit: GSU10_06870.
Orotidine 5'-phosphate => UMP. Orotidine 5'-phosphate <=> UMP + CO2 (R00965, EC 4.1.1.23). Catalysed by orotidine-5'-phosphate decarboxylase: pyrF (GSU10_06895).
dTDP <=> dTTP. ATP + dTDP <=> ADP + dTTP (R02093, EC 2.7.4.6). Catalysed by nucleoside-diphosphate kinase: GSU10_07830.
Uracil => UMP. UMP + Diphosphate <=> Uracil + 5-Phospho-alpha-D-ribose 1-diphosphate (R00966, EC 2.4.2.9). Catalysed by pyrimidine operon attenuation protein / uracil phosphoribosyltransferase: pyrR (GSU10_06865).
UMP => Uridine. UMP + H2O <=> Uridine + Orthophosphate (R00963, EC 3.1.3.5). Catalysed by 5'-nucleotidase: GSU10_00730.
dUMP => Deoxyuridine. dUMP + H2O <=> Deoxyuridine + Orthophosphate (R02102, EC 3.1.3.5). Catalysed by 5'-nucleotidase: GSU10_00730.
Deoxyuridine => dUMP. ATP + Deoxyuridine <=> ADP + dUMP (R02099, EC 2.7.1.21). Catalysed by thymidine kinase: GSU10_04090.
dTMP => Thymidine. dTMP + H2O <=> Thymidine + Orthophosphate (R01569, EC 3.1.3.5). Catalysed by 5'-nucleotidase: GSU10_00730.
Thymidine => dTMP. ATP + Thymidine <=> ADP + dTMP (R01567, EC 2.7.1.21). Catalysed by thymidine kinase: GSU10_04090.
dTTP => dTMP. dTTP + H2O <=> dTMP + Diphosphate (R11323, EC 3.6.1.-). Catalysed by nucleoside triphosphate pyrophosphatase: GSU10_10590.
UTP => UMP. UTP + H2O <=> UMP + Diphosphate (R00662, EC 3.6.1.-). Catalysed by nucleoside triphosphate pyrophosphatase: GSU10_10590.
CTP => CMP. CTP + H2O <=> CMP + Diphosphate (R00515, EC 3.6.1.-). Catalysed by nucleoside triphosphate pyrophosphatase: GSU10_10590.
CMP => Cytidine. CMP + H2O <=> Cytidine + Orthophosphate (R00511, EC 3.1.3.5). Catalysed by 5'-nucleotidase: GSU10_00730.
CMP <=> CDP. ATP + CMP <=> ADP + CDP (R00512, EC 2.7.4.25). Catalysed by CMP/dCMP kinase: cmk (GSU10_05890).
dCMP => Deoxycytidine. dCMP + H2O <=> Deoxycytidine + Orthophosphate (R01664, EC 3.1.3.5). Catalysed by 5'-nucleotidase: GSU10_00730.
dCMP <=> dCDP. ATP + dCMP <=> ADP + dCDP (R01665, EC 2.7.4.25). Catalysed by CMP/dCMP kinase: cmk.
2'-Deoxy-5-hydroxymethylcytidine-5'-diphosphate => 2'-Deoxy-5-hydroxymethylcytidine-5'-triphosphate. 2'-Deoxy-5-hydroxymethylcytidine-5'-diphosphate + ATP <=> 2'-Deoxy-5-hydroxymethylcytidine-5'-triphosphate + ADP (R00139, EC 2.7.4.6). Catalysed by nucleoside-diphosphate kinase: GSU10_07830.
dCTP => dUTP. dCTP + H2O <=> dUTP + Ammonia (R02325, EC 3.5.4.13). Catalysed by dCTP deaminase: GSU10_13050.
2',3'-Cyclic UMP => 3'-UMP. 2',3'-Cyclic UMP + H2O <=> 3'-UMP (R03538, EC 3.1.4.16). Catalysed by 2',3'-cyclic-nucleotide 2'-phosphodiesterase / 3'-nucleotidase: GSU10_00755.
3'-UMP => Uridine. 3'-UMP + H2O <=> Uridine + Orthophosphate (R01877, EC 3.1.3.6). Catalysed by 2',3'-cyclic-nucleotide 2'-phosphodiesterase / 3'-nucleotidase: GSU10_00755.
2',3'-Cyclic CMP => 3'-CMP. 2',3'-Cyclic CMP + H2O <=> 3'-CMP (R03929, EC 3.1.4.16). Catalysed by 2',3'-cyclic-nucleotide 2'-phosphodiesterase / 3'-nucleotidase: GSU10_00755.
3'-CMP => Cytidine. 3'-CMP + H2O <=> Cytidine + Orthophosphate (R02370, EC 3.1.3.6). Catalysed by 2',3'-cyclic-nucleotide 2'-phosphodiesterase / 3'-nucleotidase: GSU10_00755.

This pathway is Pyrimidine metabolism - Rathayibacter tanaceti.
KEGG pathway rte00240
Class: Metabolism > Nucleotide metabolism

## Modules complete in this genome
Deoxyribonucleotide biosynthesis, ADP/GDP/CDP/UDP => dATP/dGTP/dCTP/dUTP (M00053)
Pyrimidine deoxyribonucleotide biosynthesis, UDP => dTTP (M00938)
